# Pentose phosphate pathway - Leptopilina heterotoma
KEGG pathway lht00030
Organism: Leptopilina heterotoma (Eukaryotes > Animals > Insects > Hymenoptera)
Projected from a reference pathway through KEGG orthologs, so not all of it need apply to this organism.
Only part of this genome's gene assignments is listed here.
Class: Metabolism > Carbohydrate metabolism

The pentose phosphate pathway is a process of glucose turnover that produces NADPH as reducing equivalents and pentoses as essential parts of nucleotides. There are two different phases in the pathway. One is irreversible oxidative phase in which glucose-6P is converted to ribulose-5P by oxidative decarboxylation, and NADPH is generated. The other is reversible non-oxidative phase in which phosphorylated sugars are interconverted to generate xylulose-5P, ribulose-5P, and ribose-5P. Phosphoribosyl pyrophosphate (PRPP) formed from ribose-5P is an activated compound used in the biosynthesis of histidine and purine/pyrimidine nucleotides. This pathway map also shows the Entner-Doudoroff pathway where 6-P-gluconate is dehydrated and then cleaved into pyruvate and glyceraldehyde-3P.

## Pentose phosphate pathway (Pentose phosphate cycle) (module M00004, complete in this genome)
1) beta-D-Glucose 6-phosphate => D-Glucono-1,5-lactone 6-phosphate. beta-D-Glucose 6-phosphate + NADP+ <=> D-Glucono-1,5-lactone 6-phosphate + NADPH + H+ (R02736, EC 1.1.1.363, 1.1.1.49). Catalysed by glucose-6-phosphate 1-dehydrogenase: Zw (122498007). Alternatively: beta-D-Glucose 6-phosphate + NAD+ <=> D-Glucono-1,5-lactone 6-phosphate + NADH + H+ (R10907, EC 1.1.1.363). Catalysed by glucose-6-phosphate 1-dehydrogenase: Zw.
2) D-Glucono-1,5-lactone 6-phosphate => 6-Phospho-D-gluconate. D-Glucono-1,5-lactone 6-phosphate + H2O <=> 6-Phospho-D-gluconate (R02035, EC 3.1.1.31). Catalysed by 6-phosphogluconolactonase: Pgls (122497941).
3) 6-Phospho-D-gluconate => D-Ribulose 5-phosphate. 6-Phospho-D-gluconate + NADP+ <=> D-Ribulose 5-phosphate + CO2 + NADPH + H+ (R01528, EC 1.1.1.44). Catalysed by 6-phosphogluconate dehydrogenase: Pgd (122498014). Alternatively: 6-Phospho-D-gluconate + NAD+ <=> D-Ribulose 5-phosphate + CO2 + NADH + H+ (R10221, EC 1.1.1.343). Catalysed by 6-phosphogluconate dehydrogenase: Pgd.
4) D-Ribulose 5-phosphate <=> D-Xylulose 5-phosphate (R01529, EC 5.1.3.1). Catalysed by ribulose-phosphate 3-epimerase: Rpe (122505367).
5) From the product of step 3: D-Ribulose 5-phosphate <=> D-Ribose 5-phosphate. D-Ribose 5-phosphate <=> D-Ribulose 5-phosphate (R01056, EC 5.3.1.6). Catalysed by ribose 5-phosphate isomerase A: Rpi (122499275).
6) D-Ribose 5-phosphate + D-Xylulose 5-phosphate <=> Sedoheptulose 7-phosphate + D-Glyceraldehyde 3-phosphate. Sedoheptulose 7-phosphate + D-Glyceraldehyde 3-phosphate <=> D-Ribose 5-phosphate + D-Xylulose 5-phosphate (R01641, EC 2.2.1.1). Catalysed by transketolase: 122508928.
7) Sedoheptulose 7-phosphate + D-Glyceraldehyde 3-phosphate <=> D-Erythrose 4-phosphate + D-Fructose 6-phosphate (R08575, EC 2.2.1.2). Catalysed by transaldolase: Taldo (122505656).
8) D-Erythrose 4-phosphate + D-Xylulose 5-phosphate <=> D-Fructose 6-phosphate + D-Glyceraldehyde 3-phosphate. D-Fructose 6-phosphate + D-Glyceraldehyde 3-phosphate <=> D-Erythrose 4-phosphate + D-Xylulose 5-phosphate (R01067, EC 2.2.1.1). Catalysed by transketolase: 122508928.
9) D-Fructose 6-phosphate <=> alpha-D-Glucose 6-phosphate. alpha-D-Glucose 6-phosphate <=> D-Fructose 6-phosphate (R13199, EC 5.3.1.9). Catalysed by glucose-6-phosphate isomerase: Pgi (122509262).
10) alpha-D-Glucose 6-phosphate <=> beta-D-Glucose 6-phosphate (R02739, EC 5.3.1.9). Catalysed by glucose-6-phosphate isomerase: Pgi.

## Further reactions
- D-Fructose 6-phosphate => D-Fructose 1,6-bisphosphate. ATP + D-Fructose 6-phosphate <=> ADP + D-Fructose 1,6-bisphosphate (R00756, EC 2.7.1.11). Catalysed by 6-phosphofructokinase 1: Pfk (122508236).
- D-Fructose 1,6-bisphosphate <=> D-Glyceraldehyde 3-phosphate. D-Fructose 1,6-bisphosphate <=> Glycerone phosphate + D-Glyceraldehyde 3-phosphate (R01068, EC 4.1.2.13). Catalysed by fructose-bisphosphate aldolase, class I: 122498382, Ald1 (122498519).
- D-Ribose 5-phosphate <=> 5-Phospho-alpha-D-ribose 1-diphosphate. ATP + D-Ribose 5-phosphate <=> AMP + 5-Phospho-alpha-D-ribose 1-diphosphate (R01049, EC 2.7.6.1). Catalysed by ribose-phosphate pyrophosphokinase: Prps (122499287).
- D-Fructose 1,6-bisphosphate => D-Fructose 6-phosphate. D-Fructose 1,6-bisphosphate + H2O <=> D-Fructose 6-phosphate + Orthophosphate (R00762, EC 3.1.3.11). Catalysed by fructose-1,6-bisphosphatase I: fbp (122503056).
- alpha-D-Glucose 6-phosphate <=> beta-D-Fructose 6-phosphate (R02740, EC 5.3.1.9). Catalysed by glucose-6-phosphate isomerase: Pgi.
- D-Glucose => D-Glucono-1,5-lactone. D-Glucose + Quinone <=> D-Glucono-1,5-lactone + Hydroquinone (R00305, EC 1.1.5.9). Catalysed by glucose 1-dehydrogenase (FAD, quinone): 122507649, 122508590, 122508597, 122508602, 122508613, 122508614, 122508615, 122508616, 122508617, 122510692, 122513111.
- D-Ribose <=> D-Ribose 5-phosphate. ATP + D-Ribose <=> ADP + D-Ribose 5-phosphate (R01051, EC 2.7.1.15). Catalysed by ribokinase: 122505982.
- alpha-D-Ribose 1-phosphate <=> D-Ribose 5-phosphate (R01057, EC 5.4.2.2, 5.4.2.7). Catalysed by phosphoglucomutase: Pgm1 (122509518); phosphoglucomutase / phosphopentomutase: Pgm2a (122505481).
- Sedoheptulose => Sedoheptulose 7-phosphate. ATP + Sedoheptulose <=> ADP + Sedoheptulose 7-phosphate (R01844, EC 2.7.1.14). Catalysed by sedoheptulokinase: 122500522.
- 2-Deoxy-D-ribose 1-phosphate <=> 2-Deoxy-D-ribose 5-phosphate (R02749, EC 5.4.2.7). Catalysed by phosphoglucomutase / phosphopentomutase: Pgm2a.
- 2-Deoxy-D-ribose 5-phosphate <=> D-Glyceraldehyde 3-phosphate. 2-Deoxy-D-ribose 5-phosphate <=> D-Glyceraldehyde 3-phosphate + Acetaldehyde (R01066, EC 4.1.2.4). Catalysed by deoxyribose-phosphate aldolase: Dera (122512527).
- Deoxyribose <=> 2-Deoxy-D-ribose 5-phosphate. 2-Deoxy-D-ribose 5-phosphate + ADP <=> Deoxyribose + ATP (R02750, EC 2.7.1.15). Catalysed by ribokinase: 122505982.

## Modules complete in this genome
- Pentose phosphate pathway (Pentose phosphate cycle) (M00004)
- PRPP biosynthesis, ribose-5P => PRPP (M00005)
- Pentose phosphate pathway, oxidative phase, glucose-6P => ribulose-5P (M00006)
- Pentose phosphate pathway, non-oxidative phase, fructose-6P => ribose-5P (M00007)
